Organism: Aegotheles bennettii. Proteins placed by automatic annotation (unreviewed entries).

Member: palmitoyl-CoA hydrolase (EC 3.1.2.2). Genes: Acot11 (AEGBEN_R04863, A0A7K6TQ56)
  hexadecanoyl-CoA + H2O = hexadecanoate + CoA + H(+) [RHEA:16645]
  tetradecanoyl-CoA + H2O = tetradecanoate + CoA + H(+) [RHEA:40119]
  dodecanoyl-CoA + H2O = dodecanoate + CoA + H(+) [RHEA:30135]
  butanoyl-CoA + H2O = butanoate + CoA + H(+) [RHEA:40111]
Other members. Genes: Tmem189 (AEGBEN_R00893, A0A7K6TQW1)

Pathway: fatty acid metabolism (lipid metabolism) in Aegotheles bennettii.
